Purine metabolism - Sphingomonas sanxanigenens
KEGG pathway ssan00230
Organism: Sphingomonas sanxanigenens (Prokaryotes > Bacteria > Alphaproteobacteria > Sphingomonas)
The steps and any description are KEGG's general ones. This genome's genes are matched to them by orthology.
Class: Metabolism > Nucleotide metabolism

## De novo purine biosynthesis, PRPP + glutamine => IMP (module M00048, complete in this genome)
(1) 5-Phospho-alpha-D-ribose 1-diphosphate + L-Glutamine => 5-Phosphoribosylamine. 5-Phosphoribosylamine + Diphosphate + L-Glutamate <=> L-Glutamine + 5-Phospho-alpha-D-ribose 1-diphosphate + H2O (R01072, EC 2.4.2.14). Catalysed by amidophosphoribosyltransferase: NX02_10635.
(2) 5-Phosphoribosylamine => 5'-Phosphoribosylglycinamide. ATP + 5-Phosphoribosylamine + Glycine <=> ADP + Orthophosphate + 5'-Phosphoribosylglycinamide (R04144, EC 6.3.4.13). Catalysed by phosphoribosylamine---glycine ligase: NX02_26365.
(3) 5'-Phosphoribosylglycinamide => 5'-Phosphoribosyl-N-formylglycinamide. 10-Formyltetrahydrofolate + 5'-Phosphoribosylglycinamide <=> Tetrahydrofolate + 5'-Phosphoribosyl-N-formylglycinamide (R04325, EC 2.1.2.2). Catalysed by phosphoribosylglycinamide formyltransferase 1: NX02_14290.
(4) 5'-Phosphoribosyl-N-formylglycinamide => 2-(Formamido)-N1-(5'-phosphoribosyl)acetamidine. ATP + 5'-Phosphoribosyl-N-formylglycinamide + L-Glutamine + H2O <=> ADP + Orthophosphate + 2-(Formamido)-N1-(5'-phosphoribosyl)acetamidine + L-Glutamate (R04463, EC 6.3.5.3). Catalysed by phosphoribosylformylglycinamidine synthase subunit PurS: NX02_14560; phosphoribosylformylglycinamidine synthase subunit PurQ / glutaminase: NX02_14565; phosphoribosylformylglycinamidine synthase subunit PurL: NX02_00330.
(5) 2-(Formamido)-N1-(5'-phosphoribosyl)acetamidine => Aminoimidazole ribotide. ATP + 2-(Formamido)-N1-(5'-phosphoribosyl)acetamidine <=> ADP + Orthophosphate + Aminoimidazole ribotide (R04208, EC 6.3.3.1). Catalysed by phosphoribosylformylglycinamidine cyclo-ligase: NX02_14285.
(6) Aminoimidazole ribotide => 5-Carboxyamino-1-(5-phospho-D-ribosyl)imidazole. ATP + Aminoimidazole ribotide + HCO3- <=> ADP + Orthophosphate + 5-Carboxyamino-1-(5-phospho-D-ribosyl)imidazole (R07404, EC 6.3.4.18). Catalysed by 5-(carboxyamino)imidazole ribonucleotide synthase: NX02_23685.
(7) 5-Carboxyamino-1-(5-phospho-D-ribosyl)imidazole <=> 1-(5-Phospho-D-ribosyl)-5-amino-4-imidazolecarboxylate (R07405, EC 5.4.99.18). Catalysed by 5-(carboxyamino)imidazole ribonucleotide mutase: purE (NX02_23680).
(8) 1-(5-Phospho-D-ribosyl)-5-amino-4-imidazolecarboxylate <=> 1-(5'-Phosphoribosyl)-5-amino-4-(N-succinocarboxamide)-imidazole. ATP + 1-(5-Phospho-D-ribosyl)-5-amino-4-imidazolecarboxylate + L-Aspartate <=> ADP + Orthophosphate + 1-(5'-Phosphoribosyl)-5-amino-4-(N-succinocarboxamide)-imidazole (R04591, EC 6.3.2.6). Catalysed by phosphoribosylaminoimidazole-succinocarboxamide synthase: NX02_27535.
(9) 1-(5'-Phosphoribosyl)-5-amino-4-(N-succinocarboxamide)-imidazole <=> 1-(5'-Phosphoribosyl)-5-amino-4-imidazolecarboxamide. 1-(5'-Phosphoribosyl)-5-amino-4-(N-succinocarboxamide)-imidazole <=> Fumarate + 1-(5'-Phosphoribosyl)-5-amino-4-imidazolecarboxamide (R04559, EC 4.3.2.2). Catalysed by adenylosuccinate lyase: NX02_00275.
(10) 1-(5'-Phosphoribosyl)-5-amino-4-imidazolecarboxamide => 1-(5'-Phosphoribosyl)-5-formamido-4-imidazolecarboxamide. 10-Formyltetrahydrofolate + 1-(5'-Phosphoribosyl)-5-amino-4-imidazolecarboxamide <=> Tetrahydrofolate + 1-(5'-Phosphoribosyl)-5-formamido-4-imidazolecarboxamide (R04560, EC 2.1.2.3). Catalysed by phosphoribosylaminoimidazolecarboxamide formyltransferase / IMP cyclohydrolase: NX02_25855.
(11) 1-(5'-Phosphoribosyl)-5-formamido-4-imidazolecarboxamide <=> IMP. IMP + H2O <=> 1-(5'-Phosphoribosyl)-5-formamido-4-imidazolecarboxamide (R01127, EC 3.5.4.10). Catalysed by phosphoribosylaminoimidazolecarboxamide formyltransferase / IMP cyclohydrolase: NX02_25855.

## Guanine ribonucleotide biosynthesis, IMP => GDP,GTP (module M00050, complete in this genome)
(1) IMP => Xanthosine 5'-phosphate. IMP + NAD+ + H2O <=> Xanthosine 5'-phosphate + NADH + H+ (R01130, EC 1.1.1.205). Catalysed by IMP dehydrogenase: NX02_12370.
(2) Xanthosine 5'-phosphate => GMP. ATP + Xanthosine 5'-phosphate + Ammonia <=> AMP + Diphosphate + GMP (R01230, EC 6.3.5.2). Catalysed by GMP synthase (glutamine-hydrolysing): NX02_13385, guaA (NX02_26620). Alternatively: ATP + Xanthosine 5'-phosphate + L-Glutamine + H2O <=> AMP + Diphosphate + GMP + L-Glutamate (R01231, EC 6.3.5.2). Catalysed by GMP synthase (glutamine-hydrolysing): NX02_13385, guaA.
(3) GMP <=> GDP. ATP + GMP <=> ADP + GDP (R00332, EC 2.7.4.8). Catalysed by guanylate kinase: NX02_27480.
(4) GDP <=> GTP. ATP + GDP <=> ADP + GTP (R00330, EC 2.7.4.6). Catalysed by nucleoside-diphosphate kinase: NX02_12325.

## Adenine ribonucleotide biosynthesis, IMP => ADP,ATP (module M00049, complete in this genome)
(1) IMP => N6-(1,2-Dicarboxyethyl)-AMP. GTP + IMP + L-Aspartate <=> GDP + Orthophosphate + N6-(1,2-Dicarboxyethyl)-AMP (R01135, EC 6.3.4.4). Catalysed by adenylosuccinate synthase: NX02_27495.
(2) N6-(1,2-Dicarboxyethyl)-AMP => AMP. N6-(1,2-Dicarboxyethyl)-AMP <=> Fumarate + AMP (R01083, EC 4.3.2.2). Catalysed by adenylosuccinate lyase: NX02_00275.
(3) AMP <=> ADP. ATP + AMP <=> 2 ADP (R00127, EC 2.7.4.3). Catalysed by adenylate kinase: NX02_20350.
(4) ADP <=> ATP. ATP + NDP <=> ADP + Nucleoside triphosphate (R00331, EC 2.7.4.6). Catalysed by nucleoside-diphosphate kinase: NX02_12325.

## Deoxyribonucleotide biosynthesis, ADP/GDP/CDP/UDP => dATP/dGTP/dCTP/dUTP (module M00053, complete in this genome)
(1) ADP => dADP. dADP + Thioredoxin disulfide + H2O <=> Thioredoxin + ADP (R02017, EC 1.17.4.1). Catalysed by ribonucleoside-diphosphate reductase alpha chain: NX02_28480; ribonucleoside-diphosphate reductase beta chain: NX02_28475.
(2) dADP <=> dATP. ATP + dADP <=> ADP + dATP (R01137, EC 2.7.4.6). Catalysed by nucleoside-diphosphate kinase: NX02_12325.
(3) New starting compound: GDP => dGDP. dGDP + Thioredoxin disulfide + H2O <=> GDP + Thioredoxin (R02019, EC 1.17.4.1). Catalysed by ribonucleoside-diphosphate reductase alpha chain: NX02_28480; ribonucleoside-diphosphate reductase beta chain: NX02_28475.
(4) dGDP <=> dGTP. ATP + dGDP <=> ADP + dGTP (R01857, EC 2.7.4.6). Catalysed by nucleoside-diphosphate kinase: NX02_12325.
(5) New starting compound: CDP => dCDP. dCDP + Thioredoxin disulfide + H2O <=> Thioredoxin + CDP (R02024, EC 1.17.4.1). Catalysed by ribonucleoside-diphosphate reductase alpha chain: NX02_28480; ribonucleoside-diphosphate reductase beta chain: NX02_28475.
(6) dCDP => dCTP. ATP + dCDP <=> ADP + dCTP (R02326, EC 2.7.4.6). Catalysed by nucleoside-diphosphate kinase: NX02_12325.
(7) New starting compound: UDP => dUDP. dUDP + Thioredoxin disulfide + H2O <=> Thioredoxin + UDP (R02018, EC 1.17.4.1). Catalysed by ribonucleoside-diphosphate reductase alpha chain: NX02_28480; ribonucleoside-diphosphate reductase beta chain: NX02_28475.
(8) dUDP => dUTP. ATP + dUDP <=> ADP + dUTP (R02331, EC 2.7.4.6). Catalysed by nucleoside-diphosphate kinase: NX02_12325.

## Purine degradation, xanthine => urea (module M00546, partly present)
(1) Xanthine => Urate. Xanthine + NAD+ + H2O <=> Urate + NADH + H+ (R02103, EC 1.17.1.4). Catalysed by xanthine dehydrogenase YagR molybdenum-binding subunit: NX02_17150, NX02_23855, NX02_23925, NX02_27770; xanthine dehydrogenase YagS FAD-binding subunit: NX02_17145, NX02_23860, NX02_23920, NX02_27775; xanthine dehydrogenase small subunit: NX02_01450; xanthine dehydrogenase large subunit: NX02_01445; xanthine dehydrogenase YagT iron-sulfur-binding subunit: NX02_17140, NX02_23865, NX02_23915, NX02_27780.
(2) Urate => 5-Hydroxyisourate. Urate + NADH + H+ + Oxygen <=> 5-Hydroxyisourate + NAD+ + H2O (R09514, EC 1.14.13.113). Catalysed by FAD-dependent urate hydroxylase: NX02_01460.
(3) 5-Hydroxyisourate => 5-Hydroxy-2-oxo-4-ureido-2,5-dihydro-1H-imidazole-5-carboxylate. 5-Hydroxyisourate + H2O <=> 5-Hydroxy-2-oxo-4-ureido-2,5-dihydro-1H-imidazole-5-carboxylate (R06601, EC 3.5.2.17). Catalysed by 5-hydroxyisourate hydrolase: NX02_01455.
(4) 5-Hydroxy-2-oxo-4-ureido-2,5-dihydro-1H-imidazole-5-carboxylate => (S)-Allantoin. 5-Hydroxy-2-oxo-4-ureido-2,5-dihydro-1H-imidazole-5-carboxylate <=> (S)-Allantoin + CO2 (R06604, EC 4.1.1.97). Catalysed by 2-oxo-4-hydroxy-4-carboxy-5-ureidoimidazoline decarboxylase: NX02_01465.
(5) (S)-Allantoin <=> Allantoate. (S)-Allantoin + H2O <=> Allantoate (R02425, EC 3.5.2.5). Catalysed by allantoinase: NX02_15055; allantoinase: NX02_01475.
(6) Allantoate <=> Urea. Reaction R02422. No gene is listed for this step.

## Adenine ribonucleotide degradation, AMP => Urate (module M00958, partly present)
(1) AMP => IMP. Reaction R00181. No gene is listed for this step.
(2) IMP => Inosine. Reaction R01126. No gene is listed for this step.
(3) From the substrate of step 1: AMP => Adenosine. Reaction R00183. No gene is listed for this step.
(4) Adenosine => Inosine. Adenosine + H2O <=> Inosine + Ammonia (R01560, EC 3.5.4.4). Catalysed by purine-nucleoside/S-methyl-5'-thioadenosine phosphorylase / adenosine deaminase: NX02_26160.
(5) Inosine <=> Hypoxanthine. Inosine + Orthophosphate <=> Hypoxanthine + alpha-D-Ribose 1-phosphate (R01863, EC 2.4.2.1). Catalysed by purine-nucleoside/S-methyl-5'-thioadenosine phosphorylase / adenosine deaminase: NX02_26160.
(6) Hypoxanthine => Xanthine. Hypoxanthine + NAD+ + H2O <=> Xanthine + NADH + H+ (R01768, EC 1.17.1.4). Catalysed by xanthine dehydrogenase YagR molybdenum-binding subunit: NX02_17150, NX02_23855, NX02_23925, NX02_27770; xanthine dehydrogenase YagS FAD-binding subunit: NX02_17145, NX02_23860, NX02_23920, NX02_27775; xanthine dehydrogenase small subunit: NX02_01450; xanthine dehydrogenase large subunit: NX02_01445; xanthine dehydrogenase YagT iron-sulfur-binding subunit: NX02_17140, NX02_23865, NX02_23915, NX02_27780.
(7) Xanthine => Urate. Reaction R02103 (NX02_17150, NX02_23855, NX02_23925, NX02_27770, NX02_17145, NX02_23860, NX02_23920, NX02_27775, NX02_01450, NX02_01445, NX02_17140, NX02_23865, NX02_23915, NX02_27780), as in step 1 of module M00546.

## Guanine ribonucleotide degradation, GMP => Urate (module M00959, partly present)
(1) GMP => Guanosine. Reaction R01227. No gene is listed for this step.
(2) Guanosine <=> Guanine. Guanosine + Orthophosphate <=> Guanine + alpha-D-Ribose 1-phosphate (R02147, EC 2.4.2.1). Catalysed by purine-nucleoside/S-methyl-5'-thioadenosine phosphorylase / adenosine deaminase: NX02_26160.
(3) Guanine => Xanthine. Guanine + H2O <=> Xanthine + Ammonia (R01676, EC 3.5.4.3). Catalysed by guanine deaminase: NX02_01435.
(4) Xanthine => Urate. Reaction R02103 (NX02_17150, NX02_23855, NX02_23925, NX02_27770, NX02_17145, NX02_23860, NX02_23920, NX02_27775, NX02_01450, NX02_01445, NX02_17140, NX02_23865, NX02_23915, NX02_27780), as in step 1 of module M00546.

## Further reactions
  D-Ribose 5-phosphate => 5-Phospho-alpha-D-ribose 1-diphosphate. ATP + D-Ribose 5-phosphate <=> AMP + 5-Phospho-alpha-D-ribose 1-diphosphate (R01049, EC 2.7.6.1). Catalysed by ribose-phosphate pyrophosphokinase: NX02_28010, NX02_p0700.
  1-(5'-Phosphoribosyl)-5-amino-4-imidazolecarboxamide <=> 5-Amino-4-imidazolecarboxyamide. 1-(5'-Phosphoribosyl)-5-amino-4-imidazolecarboxamide + Diphosphate <=> 5-Amino-4-imidazolecarboxyamide + 5-Phospho-alpha-D-ribose 1-diphosphate (R04378, EC 2.4.2.7). Catalysed by adenine phosphoribosyltransferase: NX02_00420.
  AMP => Adenine. AMP + H2O <=> Adenine + D-Ribose 5-phosphate (R00182, EC 3.2.2.4). Catalysed by AMP nucleosidase: NX02_12965.
  Adenine => Hypoxanthine. Adenine + H2O <=> Hypoxanthine + Ammonia (R01244, EC 3.5.4.2). Catalysed by adenine deaminase: NX02_25950.
  dAMP <=> dADP. ATP + dAMP <=> ADP + dADP (R01547, EC 2.7.4.3). Catalysed by adenylate kinase: NX02_20350.
  AMP <=> Adenine. AMP + Diphosphate <=> Adenine + 5-Phospho-alpha-D-ribose 1-diphosphate (R00190, EC 2.4.2.7). Catalysed by adenine phosphoribosyltransferase: NX02_00420.
  Adenosine <=> Adenine. Adenosine + Orthophosphate <=> Adenine + alpha-D-Ribose 1-phosphate (R01561, EC 2.4.2.1). Catalysed by purine-nucleoside/S-methyl-5'-thioadenosine phosphorylase / adenosine deaminase: NX02_26160.
  Allantoate => (S)-Ureidoglycine. Allantoate + H2O <=> (S)-Ureidoglycine + Ammonia + CO2 (R02423, EC 3.5.3.9). Catalysed by allantoate deiminase: NX02_01485.
  Urea => HCO3- + Ammonia. Urea + 2 H2O <=> HCO3- + 2 Ammonia (R13420, EC 3.5.1.5). Catalysed by urease subunit alpha: ureC (NX02_06970); urease subunit beta: NX02_06975; urease subunit gamma: ureA (NX02_06980).
  Oxamate => Oxalate + Ammonia. Oxamate + H2O <=> Oxalate + Ammonia (R11617, EC 3.5.1.126). Catalysed by oxamate amidohydrolase: NX02_01490.
  (S)-Ureidoglycine => Glycine + Oxalureate. (S)-Ureidoglycine + Glyoxylate <=> Glycine + Oxalureate (R10908, EC 2.6.1.112). Catalysed by (S)-ureidoglycine---glyoxylate transaminase: NX02_01480.
  ATP => AMP. ATP + H2O <=> AMP + Diphosphate (R00087, EC 3.6.1.9). Catalysed by nucleoside triphosphate diphosphatase: NX02_11070.
  ATP => 3',5'-Cyclic AMP. ATP <=> 3',5'-Cyclic AMP + Diphosphate (R00089, EC 4.6.1.1). Catalysed by adenylate cyclase: NX02_14155, NX02_18145, NX02_23205.
  3',5'-Cyclic AMP => AMP. 3',5'-Cyclic AMP + H2O <=> AMP (R00191, EC 3.1.4.53). Catalysed by 3',5'-cyclic-AMP phosphodiesterase: NX02_11005.
  dGTP => dGMP. dGTP + H2O <=> dGMP + Diphosphate (R01855, EC 3.6.1.-). Catalysed by XTP/dITP diphosphohydrolase: NX02_11090.
  dGMP <=> dGDP. ATP + dGMP <=> ADP + dGDP (R02090, EC 2.7.4.8). Catalysed by guanylate kinase: NX02_27480.
  N6-Succino-2-amino-2'-deoxyadenylate => dZMP. N6-Succino-2-amino-2'-deoxyadenylate <=> dZMP + Fumarate (R12851, EC 4.3.2.2). Catalysed by adenylosuccinate lyase: NX02_00275.
  dZMP => dZDP. dZMP + ATP <=> dZDP + ADP (R12852, EC 2.7.4.8). Catalysed by guanylate kinase: NX02_27480.
  dZDP => dZTP. dZDP + ATP <=> dZTP + ADP (R12853, EC 2.7.4.6). Catalysed by nucleoside-diphosphate kinase: NX02_12325.
  dGTP => Deoxyguanosine. dGTP + H2O <=> Deoxyguanosine + Triphosphate (R01856, EC 3.1.5.1). Catalysed by dGTPase: NX02_00780.
  GTP => GMP. GTP + H2O <=> GMP + Diphosphate (R00426, EC 3.6.1.9). Catalysed by nucleoside triphosphate diphosphatase: NX02_11070.
  GTP => Guanosine 3'-diphosphate 5'-triphosphate. ATP + GTP <=> AMP + Guanosine 3'-diphosphate 5'-triphosphate (R00429, EC 2.7.6.5). Catalysed by GTP diphosphokinase / guanosine-3',5'-bis(diphosphate) 3'-diphosphatase: NX02_25160.
  Guanosine 3'-diphosphate 5'-triphosphate <=> Guanosine 3',5'-bis(diphosphate). Guanosine 3'-diphosphate 5'-triphosphate + H2O <=> Guanosine 3',5'-bis(diphosphate) + Orthophosphate (R03409, EC 3.6.1.11, 3.6.1.40). Catalysed by exopolyphosphatase / guanosine-5'-triphosphate,3'-diphosphate pyrophosphatase: NX02_11720, NX02_26225.
  Guanosine 3',5'-bis(diphosphate) <=> GDP. Guanosine 3',5'-bis(diphosphate) + H2O <=> GDP + Diphosphate (R00336, EC 3.1.7.2). Catalysed by GTP diphosphokinase / guanosine-3',5'-bis(diphosphate) 3'-diphosphatase: NX02_25160.
  GTP => 3',5'-Cyclic GMP. GTP <=> 3',5'-Cyclic GMP + Diphosphate (R00434, EC 4.6.1.1). Catalysed by adenylate cyclase: NX02_14155, NX02_18145, NX02_23205.
  IDP <=> ITP. ATP + IDP <=> ADP + ITP (R00722, EC 2.7.4.6). Catalysed by nucleoside-diphosphate kinase: NX02_12325.
  ITP => IMP. ITP + H2O <=> IMP + Diphosphate (R00720, EC 3.6.1.66). Catalysed by XTP/dITP diphosphohydrolase: NX02_11090; nucleoside triphosphate diphosphatase: NX02_11070.
  ADP-ribose => D-Ribose 5-phosphate. ADP-ribose + H2O <=> AMP + D-Ribose 5-phosphate (R01054, EC 3.6.1.13, 3.6.1.-). Catalysed by ADP-ribose diphosphatase: NX02_00895.
  alpha-D-Ribose 1-phosphate <=> D-Ribose 5-phosphate (R01057, EC 5.4.2.2). Catalysed by phosphoglucomutase: NX02_14005.
  XTP => Xanthosine 5'-phosphate. XTP + H2O <=> Xanthosine 5'-phosphate + Diphosphate (R02720, EC 3.6.1.66). Catalysed by XTP/dITP diphosphohydrolase: NX02_11090.
  dIDP <=> dITP. ATP + dIDP <=> ADP + dITP (R03530, EC 2.7.4.6). Catalysed by nucleoside-diphosphate kinase: NX02_12325.
  dITP => 2'-Deoxyinosine 5'-phosphate. dITP + H2O <=> 2'-Deoxyinosine 5'-phosphate + Diphosphate (R03531, EC 3.6.1.66). Catalysed by XTP/dITP diphosphohydrolase: NX02_11090.
  Sulfate => Adenylyl sulfate. ATP + Sulfate <=> Diphosphate + Adenylyl sulfate (R00529, EC 2.7.7.4). Catalysed by bifunctional enzyme CysN/CysC: NX02_12635; sulfate adenylyltransferase subunit 2: NX02_12640.
  Adenylyl sulfate => 3'-Phosphoadenylyl sulfate. ATP + Adenylyl sulfate <=> ADP + 3'-Phosphoadenylyl sulfate (R00509, EC 2.7.1.25). Catalysed by bifunctional enzyme CysN/CysC: NX02_12635.

## Modules complete in this genome
  De novo purine biosynthesis, PRPP + glutamine => IMP (M00048)
  Adenine ribonucleotide biosynthesis, IMP => ADP,ATP (M00049)
  Guanine ribonucleotide biosynthesis, IMP => GDP,GTP (M00050)
  Deoxyribonucleotide biosynthesis, ADP/GDP/CDP/UDP => dATP/dGTP/dCTP/dUTP (M00053)
  PRPP biosynthesis, ribose-5P => PRPP (M00005)
